EMBL GEMs Loktanella soesokkakensis CECT 8367: Reactions with no subsystem
Organism: Loktanella soesokkakensis CECT 8367
13 reactions and 9 genes.

1. Alcohol dehydrogenase (propanol), EC 1.1.1.202
   Nicotinamide adenine dinucleotide + 1-Propanol ⇌ H+ + Nicotinamide adenine dinucleotide - reduced + Propanal  (cytosol)
   Genes: CLV79_RS02750 [WP_085894920_1]

2. Glutaredoxin reductase, EC 1.8.4.2
   Glutaredoxin (oxidized) + 2 Reduced glutathione → Glutaredoxin (reduced) + Oxidized glutathione  (cytosol)
   Genes: grxC [WP_085895239_1]

3. SCYSSL
   2 Reduced glutathione + S-Sulfo-L-cysteine ⇌ L-Cysteine + Oxidized glutathione + H+ + Sulfite  (cytosol)

4. Biomass reaction
   0.000215957 10-Formyltetrahydrofolate + 0.497466 L-Alanine + 0.000215957 S-Adenosyl-L-methionine + 0.286451 L-Arginine + 0.233442 L-Asparagine + 0.233442 L-Aspartate + 52.4155 ATP + 0.00504062 Calcium + 0.00504062 Chloride + 0.000557809 Coenzyme A + 9.68419e-05 Co2+ + 0.129292 CTP + 0.000686609 Cu2+ + 0.0886878 L-Cysteine + 0.0253397 DATP + 0.0261638 DCTP + 0.0261638 DGTP + 0.0253397 DTTP + 0.000215957 Flavin adenine dinucleotide oxidized + 0.00650293 Fe2+ + 0.00756142 Fe3+ + 0.254849 L-Glutamine + 0.254849 L-Glutamate + 0.59329 Glycine + 0.208303 GTP + 47.0666 H2O + 0.0917461 L-Histidine + 0.281354 L-Isoleucine + 0.189029 Potassium + 0.436303 L-Leucine + 0.332324 L-Lysine + 0.148832 L-Methionine + 0.00840103 Magnesium + 0.000215957 5,10-Methylenetetrahydrofolate + 0.000669178 Mn2+ + 9.68419e-05 Menaquinol 8 + 0.00177318 Nicotinamide adenine dinucleotide + 0.000432883 Nicotinamide adenine dinucleotide phosphate + 0.179414 L-Phenylalanine + 0.214074 L-Proline + 0.000215957 Pyridoxal 5'-phosphate + 0.000215957 Riboflavin + 0.208977 L-Serine + 0.004201 Sulfate + 0.000215957 5,6,7,8-Tetrahydrofolate + 0.000215957 Thiamine diphosphate + 0.245675 L-Threonine + 0.0550478 L-Tryptophan + 0.133541 L-Tyrosine + 0.0968419 Undecaprenyl-diphospho-N-acetylmuramoyl-(N-acetylglucosamine)-L-ala-D-glu-meso-2,6-diaminopimeloyl-D-ala-D-ala + 0.139553 UTP + 0.409798 L-Valine + 0.000330231 Zinc → 52.2462 ADP + 52.2462 H+ + 52.242 Phosphate + 0.749462 Diphosphate  (cytosol)

5. 3 hydroxyacyl CoA dehydrogenase  acetoacetyl CoA
   Acetoacetyl-CoA + H+ + Nicotinamide adenine dinucleotide - reduced ⇌ Nicotinamide adenine dinucleotide + S 3 Hydroxybutyryl CoA  (cytosol)
   Genes: CLV79_RS07465 [WP_085896193_1]

6. 3 hydroxyacyl CoA dehydratase  3 hydroxybutanoyl CoA
   S 3 Hydroxybutyryl CoA ⇌ Crotonoyl-CoA + H2O  (cytosol)

7. Hydroxymethylglutaryl CoA synthase (ir), EC 2.3.3.10
   Acetoacetyl-CoA + Acetyl-CoA + H2O → Coenzyme A + H+ + Hydroxymethylglutaryl CoA  (cytosol)

8. HOPNTAL3, EC 4.1.3.39
   4-Hydroxy-2-oxopentanoate → Acetaldehyde + Pyruvate  (cytosol)

9. IMP cyclohydrolase, EC 3.5.4.10
   5-Formamido-1-(5-phospho-D-ribosyl)imidazole-4-carboxamide → H2O + IMP  (cytosol)
   Genes: purH [WP_085895050_1]

10. Acetohydroxy acid isomeroreductase, EC 1.1.1.86
   (S)-2-Acetolactate + H+ + Nicotinamide adenine dinucleotide phosphate - reduced → (R)-2,3-Dihydroxy-3-methylbutanoate + Nicotinamide adenine dinucleotide phosphate  (cytosol)
   Genes: WP_085894587.1

11. Phosphoglycerate kinase
   3-Phospho-D-glyceroyl phosphate + ADP ⇌ 3-Phospho-D-glycerate + ATP  (cytosol)
   Genes: CLV79_RS14335 [WP_085897325_1]

12. Phosphoglycerate mutase, EC 5.4.2.12
   3-Phospho-D-glycerate ⇌ D-Glycerate 2-phosphate  (cytosol)
   Genes: gpmI [WP_085895133_1] or CLV79_RS04070 [WP_085895705_1]

13. Xylose isomerase, EC 5.3.1.5
   D-Fructose → D-Glucose  (cytosol)
   Genes: xylA [WP_085896489_1]

Genes: CLV79_RS02750, grxC, CLV79_RS07465, purH, WP_085894587.1, CLV79_RS14335, gpmI, CLV79_RS04070, xylA